Sulfite reduction in Sulfurospirillum halorespirans DSM 13726

Class: Sulfur metabolism. Proteins placed by automatic annotation (unreviewed entries).

Other members. Genes: SHALO_2625 (A0A1D7TN24)
